DNA damage response > homologous recombination repair (HR) > Smc5-Smc6 complex > NSE1-NSE3-NSE4 subcomplex
Utricularia gibba, MapMan bin assignment (PLAZA 5.0)

Identifier: 14.3.6.2
Parent bin: DNA damage response > homologous recombination repair (HR) > Smc5-Smc6 complex
Child terms with annotated genes: DNA damage response > homologous recombination repair (HR) > Smc5-Smc6 complex > NSE1-NSE3-NSE4 subcomplex > Kleisin-like bridging component NSE4 (2); DNA damage response > homologous recombination repair (HR) > Smc5-Smc6 complex > NSE1-NSE3-NSE4 subcomplex > ubiquitin ligase component NSE1 (1); DNA damage response > homologous recombination repair (HR) > Smc5-Smc6 complex > NSE1-NSE3-NSE4 subcomplex > component NSE3 (1)

DNA damage response > homologous recombination repair (HR) > Smc5-Smc6 complex > NSE1-NSE3-NSE4 subcomplex > Kleisin-like bridging component NSE4 (2):
- unitig_27.g24932
- unitig_699.g19446

DNA damage response > homologous recombination repair (HR) > Smc5-Smc6 complex > NSE1-NSE3-NSE4 subcomplex > ubiquitin ligase component NSE1 (1):
unitig_60.g25792

DNA damage response > homologous recombination repair (HR) > Smc5-Smc6 complex > NSE1-NSE3-NSE4 subcomplex > component NSE3 (1):
unitig_22.g6705
